A KEGG organism pathway
Organism: Serratia rhizosphaerae (Prokaryotes > Bacteria > Enterobacteria > Serratia)
The steps and any description are KEGG's general ones. This genome's genes are matched to them by orthology.

## Reactions
* Propenoyl-CoA <=> 3-Hydroxypropionyl-CoA. 3-Hydroxypropionyl-CoA <=> Propenoyl-CoA + H2O (R03045, EC 4.2.1.17). Catalysed by enoyl-CoA hydratase: FO014_18895; 3-hydroxyacyl-CoA dehydrogenase / enoyl-CoA hydratase / 3-hydroxybutyryl-CoA epimerase: fadJ (FO014_17520); 3-hydroxyacyl-CoA dehydrogenase / enoyl-CoA hydratase / 3-hydroxybutyryl-CoA epimerase / enoyl-CoA isomerase: fadB (FO014_08715).
* 3-Oxopropanoate => Acetyl-CoA. 3-Oxopropanoate + CoA + NAD+ <=> Acetyl-CoA + CO2 + NADH + H+ (R00705, EC 1.2.1.18, 1.2.1.27). Catalysed by malonate-semialdehyde dehydrogenase (acetylating) / methylmalonate-semialdehyde dehydrogenase: FO014_11120.
* 3-Oxopropanoate => Acetyl-CoA. 3-Oxopropanoate + CoA + NADP+ <=> Acetyl-CoA + CO2 + NADPH + H+ (R00706, EC 1.2.1.18). Catalysed by malonate-semialdehyde dehydrogenase (acetylating) / methylmalonate-semialdehyde dehydrogenase: FO014_11120.
* beta-Alanine <=> 3-Oxopropanoate. beta-Alanine + 2-Oxoglutarate <=> 3-Oxopropanoate + L-Glutamate (R00908, EC 2.6.1.19). Catalysed by 4-aminobutyrate aminotransferase: FO014_12850.
* beta-Alanine => Pantothenate. ATP + (R)-Pantoate + beta-Alanine <=> AMP + Diphosphate + Pantothenate (R02473, EC 6.3.2.1). Catalysed by pantoate--beta-alanine ligase: panC (FO014_14750).
* L-Aspartate => beta-Alanine. L-Aspartate <=> beta-Alanine + CO2 (R00489, EC 4.1.1.11). Catalysed by aspartate 1-decarboxylase: panD (FO014_14745).
* 5,6-Dihydrouracil <=> 3-Ureidopropionate. 5,6-Dihydrouracil + H2O <=> 3-Ureidopropionate (R02269, EC 3.5.2.2). Catalysed by dihydropyrimidinase: hydA (FO014_06510).

This pathway is beta-Alanine metabolism - Serratia rhizosphaerae.
KEGG pathway srhz00410
Class: Metabolism > Metabolism of other amino acids
